# Pentose phosphate pathway - Phreatobacter aquaticus
KEGG pathway paqt00030
Organism: Phreatobacter aquaticus (Prokaryotes > Bacteria > Alphaproteobacteria > Phreatobacter)
Genes are placed on KEGG's reference pathway by orthology. The organism may not use every step.
Only part of this genome's gene assignments is listed here.
Class: Metabolism > Carbohydrate metabolism

Pentose phosphate pathway, non-oxidative phase, fructose-6P => ribose-5P (module M00007, complete in this genome):
(1) D-Fructose 6-phosphate + D-Glyceraldehyde 3-phosphate <=> D-Erythrose 4-phosphate + D-Xylulose 5-phosphate (R01067, EC 2.2.1.1). Catalysed by transketolase: E8L99_07840, E8L99_07845, tkt (E8L99_13765).
(2) D-Erythrose 4-phosphate + D-Fructose 6-phosphate <=> Sedoheptulose 7-phosphate + D-Glyceraldehyde 3-phosphate. Sedoheptulose 7-phosphate + D-Glyceraldehyde 3-phosphate <=> D-Erythrose 4-phosphate + D-Fructose 6-phosphate (R08575, EC 2.2.1.2). Catalysed by transaldolase: E8L99_21405.
(3) Sedoheptulose 7-phosphate + D-Glyceraldehyde 3-phosphate <=> D-Ribose 5-phosphate + D-Xylulose 5-phosphate (R01641, EC 2.2.1.1). Catalysed by transketolase: E8L99_07840, E8L99_07845, tkt.
(4) D-Xylulose 5-phosphate <=> D-Ribulose 5-phosphate. D-Ribulose 5-phosphate <=> D-Xylulose 5-phosphate (R01529, EC 5.1.3.1). Catalysed by ribulose-phosphate 3-epimerase: E8L99_20675.
(5) D-Ribulose 5-phosphate <=> D-Ribose 5-phosphate. D-Ribose 5-phosphate <=> D-Ribulose 5-phosphate (R01056, EC 5.3.1.6). Catalysed by ribose 5-phosphate isomerase A: rpiA (E8L99_08625).

Pentose phosphate pathway (Pentose phosphate cycle) (module M00004, partly present):
(1) beta-D-Glucose 6-phosphate => D-Glucono-1,5-lactone 6-phosphate. Reaction R02736 or R10907.
(2) D-Glucono-1,5-lactone 6-phosphate => 6-Phospho-D-gluconate. Reaction R02035.
(3) 6-Phospho-D-gluconate => D-Ribulose 5-phosphate. 6-Phospho-D-gluconate + NADP+ <=> D-Ribulose 5-phosphate + CO2 + NADPH + H+ (R01528, EC 1.1.1.44). Catalysed by 6-phosphogluconate dehydrogenase: gnd (E8L99_05805). Alternatively: 6-Phospho-D-gluconate + NAD+ <=> D-Ribulose 5-phosphate + CO2 + NADH + H+ (R10221, EC 1.1.1.343). Catalysed by 6-phosphogluconate dehydrogenase: gnd.
(4) D-Ribulose 5-phosphate <=> D-Xylulose 5-phosphate. Reaction R01529 (E8L99_20675), as in step 4 of module M00007.
(5) From the product of step 3: D-Ribulose 5-phosphate <=> D-Ribose 5-phosphate. Reaction R01056 (rpiA), as in step 5 of module M00007.
(6) D-Ribose 5-phosphate + D-Xylulose 5-phosphate <=> Sedoheptulose 7-phosphate + D-Glyceraldehyde 3-phosphate. Reaction R01641 (E8L99_07840, E8L99_07845, tkt), as in step 3 of module M00007.
(7) Sedoheptulose 7-phosphate + D-Glyceraldehyde 3-phosphate <=> D-Erythrose 4-phosphate + D-Fructose 6-phosphate. Reaction R08575 (E8L99_21405), as in step 2 of module M00007.
(8) D-Erythrose 4-phosphate + D-Xylulose 5-phosphate <=> D-Fructose 6-phosphate + D-Glyceraldehyde 3-phosphate. Reaction R01067 (E8L99_07840, E8L99_07845, tkt), as in step 1 of module M00007.
(9) D-Fructose 6-phosphate <=> alpha-D-Glucose 6-phosphate. alpha-D-Glucose 6-phosphate <=> D-Fructose 6-phosphate (R13199, EC 5.3.1.9). Catalysed by glucose-6-phosphate isomerase: E8L99_09535.
(10) alpha-D-Glucose 6-phosphate <=> beta-D-Glucose 6-phosphate (R02739, EC 5.3.1.9). Catalysed by glucose-6-phosphate isomerase: E8L99_09535.

Further reactions:
* D-Fructose 1,6-bisphosphate <=> D-Glyceraldehyde 3-phosphate. D-Fructose 1,6-bisphosphate <=> Glycerone phosphate + D-Glyceraldehyde 3-phosphate (R01068, EC 4.1.2.13). Catalysed by fructose-bisphosphate aldolase, class II: E8L99_13785.
* 2-Dehydro-3-deoxy-6-phospho-D-gluconate <=> D-Glyceraldehyde 3-phosphate + Pyruvate (R05605, EC 4.1.2.14). Catalysed by 2-dehydro-3-deoxyphosphogluconate aldolase / (4S)-4-hydroxy-2-oxoglutarate aldolase: eda (E8L99_02310).
* D-Ribose 5-phosphate <=> 5-Phospho-alpha-D-ribose 1-diphosphate. ATP + D-Ribose 5-phosphate <=> AMP + 5-Phospho-alpha-D-ribose 1-diphosphate (R01049, EC 2.7.6.1). Catalysed by ribose-phosphate pyrophosphokinase: E8L99_00270.
* 2-Dehydro-3-deoxy-D-gluconate => 2-Dehydro-3-deoxy-6-phospho-D-gluconate. ATP + 2-Dehydro-3-deoxy-D-gluconate <=> ADP + 2-Dehydro-3-deoxy-6-phospho-D-gluconate (R01541, EC 2.7.1.45). Catalysed by 2-dehydro-3-deoxygluconokinase: E8L99_12625.
* D-Fructose 1,6-bisphosphate => D-Fructose 6-phosphate. D-Fructose 1,6-bisphosphate + H2O <=> D-Fructose 6-phosphate + Orthophosphate (R00762, EC 3.1.3.11). Catalysed by fructose-1,6-bisphosphatase II / sedoheptulose-1,7-bisphosphatase: glpX (E8L99_18560).
* alpha-D-Glucose 6-phosphate <=> beta-D-Fructose 6-phosphate (R02740, EC 5.3.1.9). Catalysed by glucose-6-phosphate isomerase: E8L99_09535.
* D-Gluconic acid => 6-Phospho-D-gluconate. ATP + D-Gluconic acid <=> ADP + 6-Phospho-D-gluconate (R01737, EC 2.7.1.12). Catalysed by gluconokinase: E8L99_05810.
* D-Glycerate => 2-Phospho-D-glycerate. D-Glycerate + ATP <=> 2-Phospho-D-glycerate + ADP (R08572, EC 2.7.1.165). Catalysed by glycerate 2-kinase: E8L99_08325.
* D-Glucono-1,5-lactone => D-Gluconic acid. D-Glucono-1,5-lactone + H2O <=> D-Gluconic acid (R01519, EC 3.1.1.17). Catalysed by gluconolactonase: E8L99_01385, E8L99_18090.
* D-Ribose <=> D-Ribose 5-phosphate. ATP + D-Ribose <=> ADP + D-Ribose 5-phosphate (R01051, EC 2.7.1.15). Catalysed by ribokinase: E8L99_05820.
* alpha-D-Ribose 1-phosphate <=> D-Ribose 5-phosphate (R01057, EC 5.4.2.2, 5.4.2.7). Catalysed by phosphopentomutase: E8L99_04835; phosphomannomutase / phosphoglucomutase: E8L99_11715.
* 2-Deoxy-D-ribose 1-phosphate <=> 2-Deoxy-D-ribose 5-phosphate (R02749, EC 5.4.2.7). Catalysed by phosphopentomutase: E8L99_04835.
* 2-Deoxy-D-ribose 5-phosphate <=> D-Glyceraldehyde 3-phosphate. 2-Deoxy-D-ribose 5-phosphate <=> D-Glyceraldehyde 3-phosphate + Acetaldehyde (R01066, EC 4.1.2.4). Catalysed by deoxyribose-phosphate aldolase: deoC (E8L99_04825).
* Deoxyribose <=> 2-Deoxy-D-ribose 5-phosphate. 2-Deoxy-D-ribose 5-phosphate + ADP <=> Deoxyribose + ATP (R02750, EC 2.7.1.15). Catalysed by ribokinase: E8L99_05820.
* D-Ribose 1,5-bisphosphate => 5-Phospho-alpha-D-ribose 1-diphosphate. D-Ribose 1,5-bisphosphate + ATP <=> 5-Phospho-alpha-D-ribose 1-diphosphate + ADP (R06836, EC 2.7.4.23). Catalysed by ribose 1,5-bisphosphokinase: phnN (E8L99_01030).

Modules complete in this genome:
* PRPP biosynthesis, ribose-5P => PRPP (M00005)
* Pentose phosphate pathway, non-oxidative phase, fructose-6P => ribose-5P (M00007)
